MapMan bin: Cell cycle organisation > mitosis and meiosis > chromatin condensation > condensin I complex > component CAP-G
Species: Punica granatum
Database: MapMan bin assignment (PLAZA 5.0)
Identifier: 13.3.1.2.2
Parent bin: Cell cycle organisation > mitosis and meiosis > chromatin condensation > condensin I complex

Genes assigned to this bin (1):
- PGR004G1341
